2-deoxy-D-ribose 1-phosphate degradation in Vibrio ruber DSM 16370

Class: Carbohydrate degradation. Proteins placed by automatic annotation (unreviewed entries).

Sub-pathway: D-glyceraldehyde 3-phosphate and acetaldehyde from 2-deoxy-alpha-D-ribose 1-phosphate
Step 2 of 2: deoxyribose-phosphate aldolase (EC 4.1.2.4). Genes: deoC (VR7878_01642, A0A1R4LHX7)
  2-deoxy-D-ribose 5-phosphate = D-glyceraldehyde 3-phosphate + acetaldehyde [RHEA:12821]
